One subsystem of AGORA2 Actinomyces odontolyticus F0309, a genome-scale metabolic model of Actinomyces odontolyticus F0309, version 2.01: 12 reactions and 14 genes.

reaction | equation | compartment | EC | gene rule | PMID
acyl-carrier protein synthase | apoprotein + Coenzyme A → acyl carrier protein + proton + adenosine 3,5-bismonophosphate(4-) | cytosol | 2.7.8.7 | HMPREF0970_RS03570 or (HMPREF0970_RS06385 or WP_004565474.1) | -
ATP:Pantothenate 4-Phosphotransferase | ATP + pantetheine ⇌ ADP + proton + Pantetheine 4-phosphate | cytosol | 2.7.1.33 | 649742.3.759_7.peg | -
Phosphopantetheine Adenylyltransferase (Ec 2.7.7.3) | ATP + proton + Pantetheine 4-phosphate → Dephospho-CoA + Diphosphate | cytosol | - | 649742.3.1580_15.peg or 649742.3.1649_16.peg | -
Dephospho Coenzyme A Kinase | ATP + Dephospho-CoA → ADP + Coenzyme A + proton | cytosol | 2.7.1.24 | 649742.3.1747_12.peg | -
2 dehydropantoate formaldehyde lyase 3 methyl 2 oxobutanoate forming | 2-Dehydropantoate ⇌ 3-methyl-2-oxobutanoate + formaldehyde | cytosol | - | HMPREF0970_RS00555 | -
3-methyl-2-oxobutanoate hydroxymethyltransferase | 3-methyl-2-oxobutanoate + Water + 5,10-Methylenetetrahydrofolate → 2-Dehydropantoate + 5,6,7,8-Tetrahydrofolate | cytosol | 2.1.2.11 | 649742.3.650.peg | -
2 dehydropantoate 2 reductase | 2-Dehydropantoate + proton + Nicotinamide adenine dinucleotide phosphate - reduced ⇌ Nicotinamide adenine dinucleotide phosphate + (R)-Pantoate | cytosol | 1.1.1.169 | HMPREF0970_RS07365 or WP_039929700.1 | -
pantothenate synthase | beta-alanine + ATP + (R)-Pantoate → AMP + proton + (R)-Pantothenate + Diphosphate | cytosol | 6.3.2.1 | 649742.3.895.peg | -
Pantothenate Kinase | ATP + (R)-Pantothenate → D-4-Phosphopantothenate + ADP + proton | cytosol | 2.7.1.33 | 649742.3.759_7.peg | -
Phosphopantothenate-Cysteine Ligase | D-4-Phosphopantothenate + ATP + L-cysteine → N-((R)-4-Phosphopantothenoyl)-L-cysteine + AMP + proton + Diphosphate | cytosol | 6.3.2.-, 6.3.2.5 | HMPREF0970_RS08955 | -
Phosphopantothenoylcysteine Decarboxylase | N-((R)-4-Phosphopantothenoyl)-L-cysteine + proton → Carbon dioxide + Pantetheine 4-phosphate | cytosol | 4.1.1.36 | 649742.3.1807.peg | -
(R)-4-Phosphopantothenate:L-Cysteine Ligase Ec:6.3.2.5 | D-4-Phosphopantothenate + CTP + L-cysteine → N-((R)-4-Phosphopantothenoyl)-L-cysteine + CMP + proton + Diphosphate | cytosol | 6.3.2.5 | 649742.3.1807.peg | -

Subsystem: CoA synthesis